EMBL GEMs Virgibacillus soli PL205: Glycine and Serine Metabolism
Organism: Virgibacillus soli PL205
9 reactions and 10 genes.
The model file names no subsystems; reactions are grouped by the subsystem or pathway that their identifiers have in BiGG, VMH, KEGG or MetaCyc, so a group may be only a fragment of its pathway.

1. Alanine glyoxylate aminotransferase  irreversible, EC 2.6.1.44
   L-Alanine + Glyoxylate <=> Glycine + Pyruvate  (cytosol)
   Genes: WP_057987495.1

2. Glycine hydroxymethyltransferase, reversible, EC 2.1.2.1
   L-Serine + 5,6,7,8-Tetrahydrofolate <=> Glycine + H2O + 5,10-Methylenetetrahydrofolate  (cytosol)
   Genes: WP_057982644.1

3. Glycine C-acetyltransferase, EC 2.3.1.37
   Acetyl-CoA + Glycine <=> L-2-Amino-3-oxobutanoate + CoA  (cytosol)
   Genes: WP_057982779.1

4. D-serine dehydrogenase
   NADP+ + D-Serine <=> 2-Aminomalonate semialdehyde + H+ + NADPH  (cytosol)
   Genes: WP_082881288.1

5. L-serine dehydrogenase, EC 1.1.1.276
   NADP+ + L-Serine <=> 2-Aminomalonate semialdehyde + H+ + NADPH  (cytosol)
   Genes: WP_057984809.1 or WP_082881288.1

6. Glycerate kinase, EC 2.7.1.31
   ATP + (R)-Glycerate => D-Glycerate 2-phosphate + ADP + H+  (cytosol)
   Genes: WP_057981942.1

7. Phosphoglycerate dehydrogenase, EC 1.1.1.95
   3-Phospho-D-glycerate + NAD+ => 3-Phosphohydroxypyruvate + H+ + NADH  (cytosol)
   Genes: WP_057985024.1 or WP_057987581.1

8. Phosphoserine transaminase, EC 2.6.1.52
   3-Phosphohydroxypyruvate + L-Glutamate => 2-Oxoglutarate + O-Phospho-L-serine  (cytosol)
   Genes: WP_057987330.1

9. Phosphoserine phosphatase (L-serine), EC 3.1.3.3
   H2O + O-Phospho-L-serine => Phosphate + L-Serine  (cytosol)
   Genes: WP_057982016.1